EMBL GEMs Micromonospora avicenniae DSM 45758: Redox Metabolism
Organism: Micromonospora avicenniae DSM 45758
5 reactions and 6 genes.
The model file names no subsystems; reactions are grouped by the subsystem or pathway that their identifiers have in BiGG, VMH, KEGG or MetaCyc, so a group may be only a fragment of its pathway.

- Mycothiol (reduced) + Bimane => 2 H+ + Bimane conjugated mycothiol (mtb) in the cytosol. BMNMSHS, no gene assigned.
- ATP + L-Cysteine + 1D-myo-inositol 2-deoxy-D-glucopyranoside => AMP + 2 H+ + Diphosphate + Cys-1D-myo-inositol 2-deoxy-D-glucopyranoside in the cytosol. Cys-1D-myo-inositol 2-deoxy-D-glucopyranoside synthase, encoded by WP_076471868.1.
- Formyl-CoA + H2O => CoA + Formate + H+ in the cytosol. Formyl coa hydrolase (EC 3.1.2.10), encoded by WP_076467763.1.
- Hydrogen peroxide + Methanol => Formaldehyde + 2 H2O in the cytosol. Peroxidase (multiple substrates) (EC 1.11.1.7), encoded by WP_076472758.1.
- Formaldehyde + H2O + NAD+ => Formate + 2 H+ + NADH in the cytosol. Aldehyde dehydrogenase  formaldehyde  NAD (EC 1.2.1.46), encoded by WP_076467058.1 or WP_076471097.1 or WP_076471658.1.